Phytohormone action > brassinosteroid
Brassica napus, MapMan bin assignment (PLAZA 5.0)

Identifier: 11.3
Parent bin: Phytohormone action
Child terms with annotated genes: Phytohormone action > brassinosteroid > biosynthesis (27); Phytohormone action > brassinosteroid > perception and signal transduction (130); Phytohormone action > brassinosteroid > conjugation and degradation (17)

Phytohormone action > brassinosteroid > biosynthesis (27):
A10p30670, C07p61670, A04p29160, C03p02740, C01p29630, C08p25740, A01p24000, A04p15450, A02p36910, C05p54100, C01p50840, C07p38440, A05p35690, C04p66370, A09p04150, A03p02400, A09p43690, C01p02650, A06p39780, A01p02450, A01p39840, C02p02460, C04p49710, C02p55950, C09p71150,
A03p64210, C09p04370

Phytohormone action > brassinosteroid > perception and signal transduction (130):
- A01p00360
- A01p02120
- A01p03330
- A01p04860
- A01p10020
- A01p10740
- A01p10920
- A01p38920
- A02p07400
- A02p07410
- A02p22340
- A02p25070
- A02p27570
- A03p23720
- A03p30640
- A03p32080
- A03p36110
- A03p45060
- A03p46280
- A03p47880
- A03p50930
- A03p50940
- A03p51490
- A03p51580
- A03p61980
- A03p64580
- A04p05760
- A04p18370
- A04p20700
- A04p23700
- A05p03120
- A05p18410
- A05p20020
- A05p34480
- A05p36150
- A05p39690
- A06p15510
- A06p43900
- A06p45870
- A06p48520
- A07p05970
- A07p29080
- A07p30570
- A07p34220
- A07p37980
- A07p40690
- A07p43950
- A08p00410
- A08p01680
- A08p16270
- A08p17620
- A08p23580
- A08p29830
- A08p35170
- A09p00360
- A09p11200
- A09p13710
- A09p15480
- A09p51150
- A09p59390
- A09p65910
- A10p00300
- A10p16270
- A10p33570
- BNapus_Darmor_BZH_scaffold_103p00070
- BNapus_Darmor_BZH_scaffold_104p00070
- C01p00510
- C01p02300
- C01p03670
- C01p05260
- C01p11820
- C01p12700
- C01p12930
- C01p49510
- C02p12970
- C02p32310
- C02p35880
- C02p39810
- C02p43260
- C03p28290
- C03p37250
- C03p39090
- C03p43770
- C03p55930
- C03p57960
- C03p77850
- C03p81440
- C03p81550
- C03p84950
- C03p86590
- C03p91400
- C04p03740
- C04p29480
- C04p38530
- C04p56530
- C04p60140
- C05p00310
- C05p17750
- C05p52220
- C05p54520
- C05p58730
- C06p14680
- C06p32850
- C06p35330
- C06p42340
- C06p45900
- C06p49090
- C06p52580
- C07p09150
- C07p29770
- C07p32820
- C07p45860
- C07p49360
- C07p49940
- C07p50050
- C07p59640
- C07p61960
- C07p63210
- C08p11430
- C08p19420
- C08p33950
- C08p42630
- C08p50010
- C09p00540
- C09p06490
- C09p13250
- C09p16360
- C09p18730
- C09p51280
- C09p74490

Phytohormone action > brassinosteroid > conjugation and degradation (17):
A02p33610, A09p24630, C07p58990, C02p51720, A03p61130, C08p17680, C09p31650, C08p44120, A09p24650, A02p33600, A06p12960, A09p24730, C05p15420, A08p31180, C04p24620, A09p60640, A07p17820
